# Taurine and hypotaurine metabolism - Enterobacter lignolyticus SCF1
KEGG pathway esc00430
Organism: Enterobacter lignolyticus SCF1 (Prokaryotes > Bacteria > Enterobacteria > Pluralibacter)
Projected from a reference pathway through KEGG orthologs, so not all of it need apply to this organism.
Class: Metabolism > Metabolism of other amino acids

Phosphate acetyltransferase-acetate kinase pathway, acetyl-CoA => acetate (module M00579, complete in this genome):
Step 1: Acetyl-CoA <=> Acetyl phosphate. Acetyl-CoA + Orthophosphate <=> CoA + Acetyl phosphate (R00230, EC 2.3.1.8). Catalysed by phosphate acetyltransferase: Entcl_1432.
Step 2: Acetyl phosphate <=> Acetate. ATP + Acetate <=> ADP + Acetyl phosphate (R00315, EC 2.7.2.1). Catalysed by acetate kinase: Entcl_1433.

Further reactions:
- Taurine => 5-L-Glutamyl-taurine. (5-L-Glutamyl)-peptide + Taurine <=> Peptide + 5-L-Glutamyl-taurine (R01687, EC 2.3.2.2). Catalysed by gamma-glutamyltranspeptidase / glutathione hydrolase: Entcl_0299.
- Taurine => Aminoacetaldehyde + Sulfite. Taurine + 2-Oxoglutarate + Oxygen <=> Sulfite + Aminoacetaldehyde + Succinate + CO2 (R05320, EC 1.14.11.17). Catalysed by taurine dioxygenase: Entcl_3443.

Compounds on the reference map, across all species:
Pyruvate; Acetyl-CoA; L-Glutamate; 2-Oxoglutarate; Acetate; L-Alanine; Acetaldehyde; Sulfite; L-Cysteine; Acetyl phosphate; Taurine; L-Cysteate; Hypotaurine; Sulfoacetaldehyde; 3-Sulfino-L-alanine; Cysteamine; Taurocyamine; N-Phosphotaurocyamine; Taurocholate; 2-Hydroxyethanesulfonate; 5-L-Glutamyl-taurine; Aminoacetaldehyde; Sulfoacetate; Sulfoacetyl-CoA

Modules complete in this genome:
- Phosphate acetyltransferase-acetate kinase pathway, acetyl-CoA => acetate (M00579)

Related pathways:
- Cysteine and methionine metabolism; Cyanoamino acid metabolism; Glutathione metabolism; Pyruvate metabolism; Sulfur metabolism
